# Chromatin organisation > DNA methylation > RNA-directed DNA methylation (RdDM) pathway > ssRNA polymerase (RDR2)

Organism: Magnolia biondii
Source: MapMan bin assignment (PLAZA 5.0)

Genes assigned to this bin (1):
- MBI14_g02281_MAGBIO

Identifier: 12.5.1.9
Parent bin: Chromatin organisation > DNA methylation > RNA-directed DNA methylation (RdDM) pathway
